Target: Accsl
Organism: Mus musculus (translated from human by orthology)
Evidence: text mining, prediction, high-throughput screens or automatic expansion of pathway diagrams; not curated as such by hand
Identifier: Q3UX83
Protein name: Probable inactive 1-aminocyclopropane-1-carboxylate synthase-like protein 2

Text-mined or predicted regulation:
1. Transcription factors without a cited paper, each regulates transcription of Accsl: Ctcf, E2f1, Egr1, Esr1, Fos, Foxp1, Tfap2c [PAZAR, DoRothEA confidence D]